lactucaxanthin biosynthesis

Organism: Zea mays Ki11
Source: MaizeGDB_E2P2_Ki11 E2P2 pathway table (computationally predicted pathway/genome database)

Identifier: PWY-5175
Pathway class: C40 Carotenoid Biosynthesis
Evidence in the reference record: computational

Summary (from the reference record of this pathway):
General information on carotenoids: Carotenoids with cyclic ends are integral constituents of plants, algae and cyanobacteria photosynthetic reaction centers. Animals, including humans, cannot synthesize carotenoids, although they are an essential source of retinoids and vitamin A. These isoprenoids pigments are lipid-soluble and are involved in a variety of functions including: protection against photooxidative stress through energy-dissipation of excess light absorbed by the antenna pigments; light-harvest for photosynthesis; the prominent lutein, as well as zeaxanthin, are involved in the reduction of cataract and macular degeneration; others are exploited as coloring agents in flowers and fruits to attract pollinators (and in industry as food colorant) and agents of seed dispersal; finally they are precursors for the plant growth hormone abscisic acid and vitamin A (for a succinct review of the applications of carotenoids, see [PMID 15012246]). Carotenoids are C40 isoprenoids which consist of eight isoprene units and can be divided in two major groups: carotene and xanthophylls. Carotenes are linear or cyclized hydrocarbons such as lycopene, α-carotene and β-carotene. Xanthophylls are oxygenated derivatives (epoxy, keto or hydroxyl groups) of carotenes; for example: lutein, zeaxanthin. The carotenoid composition varies from species to species; the concentration and composition of xanthophylls are affected by light intensity and the accumulation of specific carotenoids in fruit and flower chromoplasts is a highly, developmentally regulated process [PMID 12232210, 8485401]. Important carotenoids variations are observed during fruit ripening (for review, s ee [PMID 10205893]). Higher plant chloroplasts typically accumulate lutein, β-carotene, violaxanthin and neoxanthin in the thylakoid membrane-bound photosystems [PMID 1885603]. β-Carotene is generally found in the reaction center where it plays a critical photoprotective role by quenching triplet chlorophyll and singlet oxygen, and can undergo rapid degradation during photooxidation. Adjacent to the reaction centers, in the core complex proteins, β-carotene and lutein can be found [PMID 1885603, 8444169]. Finally, the surrounding antenna complexes contain xanthophylls (lutein, violaxanthin and neoxanthin) [PMID 1885603, 8444169]. In the chromoplasts of ripening fruits and flower petals, and in the chloroplasts of senescing leaves, the carotenoids are found in membranes or in oil bodies or other structures within the stroma. General information on lettuce carotenoids: In addition to α- and β-rings, plants also contain carotenoids with ε-rings. Carotenoids with one β- and one ε-ring are relatively common and include lutein, one of the predominant carotenoid in the light-harvesting antenna of most green plants. Carotenoids with two ε-rings, on the other hand, are not commonly found in plants and algae other than in trace amounts. Members of the Compositae family, such as lettuce, present an exception. In those species, the two ε-ringed carotenoid lactucaxanthin has been detected in the light-harvesting complex of photosystem II where it can represent between 20 to 30% of the total thylakoid carotenoids and has therefore been postulated to play an important role in light-harvesting. A lycopene ε-cyclase responsible for the addition of a ε-ring at both ends of lycopene has been cloned from Lactuca sativa [PMID 11226339].

Reactions in order:
1. δ-carotene => ε-carotene (EC 5.5.1.18; RXN-8028)
   enzyme: lycopene epsilon-cyclase, encoded by Zm00030ab359630
2. ε-carotene + dioxygen + a reduced two electron carrier => 3-hydroxy-ε,ε-carotene + H2O + an oxidized electron carrier (EC 1.14.99; RXN-8030)
   no enzyme is linked to this step in the database
3. 3-hydroxy-ε,ε-carotene + dioxygen + a reduced two electron carrier => lactucaxanthin + H2O + an oxidized electron carrier (EC 1.14.99; RXN-8029)
   no enzyme is linked to this step in the database

Genes (1): Zm00030ab359630
